Organism: Leuconostoc litchii. Proteins placed by automatic annotation (unreviewed entries).

Sub-pathway: CDP-diacylglycerol from sn-glycerol 3-phosphate
Step 3 of 3: phosphatidate cytidylyltransferase (EC 2.7.7.41). Genes: ESZ47_03690 (A0A6P2CQU7)
  a 1,2-diacyl-sn-glycero-3-phosphate + CTP + H(+) = a CDP-1,2-diacyl-sn-glycerol + diphosphate [RHEA:16229]

Pathway: CDP-diacylglycerol biosynthesis (phospholipid metabolism) in Leuconostoc litchii.
